Organism: Setaria viridis
Source: MapMan bin assignment (PLAZA 5.0)

NCRP (non-cysteine-rich-peptide) category (129):
LOC117863214, Sevir.3G313900, LOC117843651, LOC117844281, Sevir.1G016400, Sevir.3G101900, LOC117848188, Sevir.3G173400, Sevir.5G284500, LOC117862705, LOC117856553, Sevir.3G184200, Sevir.5G177800, LOC117853570, Sevir.5G086600, Sevir.1G367300, LOC117847889, LOC117848134, Sevir.9G381800, LOC117835959, Sevir.5G308400, LOC117834256, Sevir.7G160000, LOC117859979, Sevir.2G284050,
LOC117866838, Sevir.9G381900, LOC117842845, Sevir.5G123500, LOC117850418, Sevir.3G341400, LOC117849412, Sevir.2G243400, LOC117845887, LOC117854181, Sevir.4G287200, Sevir.5G284400, LOC117855723, LOC117847970, Sevir.5G252000, LOC117854807, Sevir.6G189300, Sevir.4G214900, Sevir.8G183800, LOC117864380, LOC117853316, LOC117833236, LOC117850711, Sevir.4G258500, Sevir.1G223700,
LOC117836252, Sevir.5G185600, LOC117844492, LOC117835594, Sevir.5G325800, LOC140222965, Sevir.4G069600, Sevir.3G150301, LOC117857030, Sevir.6G237133, LOC117859888, Sevir.1G380900, Sevir.1G189900, Sevir.5G252100, Sevir.9G048500, LOC117842488, LOC140222693, LOC117833788, Sevir.6G196600, LOC117859740, LOC117850131, Sevir.2G174200, Sevir.2G174600, Sevir.1G253600, Sevir.9G382000,
Sevir.3G341500, Sevir.5G418350, Sevir.8G261100, LOC117842544, Sevir.6G133300, LOC117833597, LOC117855141, Sevir.4G067100, LOC117850052, Sevir.7G142950, LOC117836642, LOC140222099, Sevir.3G184100, Sevir.5G325900, Sevir.3G162200, Sevir.4G139300, LOC117850091, Sevir.9G396500, Sevir.2G033800, Sevir.5G159500, LOC117862398, Sevir.5G142200, LOC140222692, Sevir.5G474500, LOC117859225,
LOC117857686, Sevir.8G139000, LOC117845834, Sevir.9G360800, Sevir.9G381700, LOC117861011, Sevir.2G174701, LOC117850157, LOC117848768, LOC117835347, Sevir.7G102501, Sevir.5G325601, Sevir.5G269600, LOC117862396, Sevir.3G122100, Sevir.3G191400, Sevir.2G174100, Sevir.9G457700, LOC117841983, Sevir.2G074300, LOC117848361, Sevir.7G187900, LOC117858870, Sevir.2G243500, Sevir.5G383400,
Sevir.2G317500, LOC117864998, LOC117836816, Sevir.5G185300

CRP (cysteine-rich-peptide) category (77):
- LOC117833777 (gibberellin-regulated protein 5)
- LOC117865380 (uncharacterized LOC117865380)
- LOC117852849 (LRR receptor-like serine/threonine-protein kinase ER1)
- Sevir.8G045600
- LOC117850441 (receptor-like protein kinase ANXUR1)
- LOC117864411 (probable receptor-like protein kinase At1g30570)
- LOC117833976 (gibberellin-regulated protein 5-like)
- LOC117866157 (rapid alkalinization factor 23)
- LOC117835545 (peamaclein)
- LOC117836091 (GPI-anchored protein LLG1)
- LOC117853028 (LRR receptor-like serine/threonine-protein kinase SIK1)
- LOC117835077 (receptor-like protein kinase HERK 1)
- LOC117852481 (gibberellin-regulated protein 2)
- LOC117836598 (EPIDERMAL PATTERNING FACTOR-like protein 5)
- LOC117849972 (receptor-like protein kinase HERK 1)
- LOC117858781 (EPIDERMAL PATTERNING FACTOR-like protein 5)
- LOC117854575 (rapid alkalinization factor)
- LOC117866539 (uncharacterized LOC117866539)
- LOC117851358 (peamaclein)
- LOC117842312 (GPI-anchored protein LLG1)
- LOC117840149 (probable receptor-like protein kinase At5g24010)
- LOC117857853 (receptor-like protein kinase HERK 1)
- LOC117858377 (uncharacterized LOC117858377)
- LOC117863071 (snakin-2)
- LOC117847401 (uncharacterized LOC117847401)
- LOC117836103 (GPI-anchored protein LLG1)
- Sevir.5G110000
- LOC117838619 (EPIDERMAL PATTERNING FACTOR-like protein 1)
- LOC117850722 (uncharacterized LOC117850722)
- LOC117863065 (uncharacterized LOC117863065)
- LOC117840457 (EPIDERMAL PATTERNING FACTOR-like protein 2)
- LOC117845874 (uncharacterized LOC117845874)
- Sevir.2G094400
- LOC117847471 (uncharacterized LOC117847471)
- LOC117840131 (LRR receptor-like serine/threonine-protein kinase ER2)
- LOC117837017 (receptor like protein kinase S.2)
- Sevir.3G296800
- Sevir.5G431400
- LOC117849445 (receptor-like protein kinase FERONIA)
- LOC117837831 (receptor-like protein kinase FERONIA)
- LOC117856586 (rapid alkalinization factor)
- LOC117836945 (peamaclein)
- Sevir.5G448200
- LOC117839403 (peamaclein)
- LOC117863667 (receptor-like protein kinase HERK 1)
- LOC117845878 (probable receptor-like protein kinase At1g30570)
- LOC117850867 (uncharacterized LOC117850867)
- LOC117850094 (EPIDERMAL PATTERNING FACTOR-like protein 2)
- Sevir.7G318000
- Sevir.3G330800
- LOC117851019 (protein RALF-like 19)
- LOC117855673 (uncharacterized LOC117855673)
- LOC117846801 (rapid alkalinization factor)
- LOC117854766 (uncharacterized LOC117854766)
- LOC117863064 (uncharacterized LOC117863064)
- LOC117860468 (uncharacterized LOC117860468)
- LOC117864907 (egg cell-secreted protein 1.4)
- Sevir.9G405100
- LOC117837080 (EPIDERMAL PATTERNING FACTOR-like protein 2)
- LOC117845962 (gibberellin-regulated protein 6)
- Sevir.2G386100
- LOC117859261 (protein RALF-like 33)
- LOC117852419 (probable receptor-like protein kinase At2g21480)
- Sevir.5G059300
- Sevir.5G109900
- LOC117860888 (uncharacterized LOC117860888)
- LOC117863662 (receptor-like protein kinase HERK 1)
- LOC117835351 (probable receptor-like protein kinase At5g61350)
- Sevir.3G340200
- LOC117842685 (EPIDERMAL PATTERNING FACTOR-like protein 2)
- LOC117835750 (uncharacterized LOC117835750)
- LOC117855296 (protein RALF-like 22)
- LOC117850216 (cypmaclein)
- LOC117850837 (uncharacterized LOC117850837)
- LOC117841034 (rapid alkalinization factor 23)
- LOC117866974 (gibberellin-regulated protein 5)
- LOC117863151 (uncharacterized LOC117863151)

MapMan bin: Phytohormone action > signalling peptides
Identifier: 11.10
Parent bin: Phytohormone action
Child terms with annotated genes: Phytohormone action > signalling peptides > NCRP (non-cysteine-rich-peptide) category (129); Phytohormone action > signalling peptides > CRP (cysteine-rich-peptide) category (77)
